LPS core biosynthesis in Mycoplana dimorpha

Class: Bacterial outer membrane biogenesis. Proteins placed by automatic annotation (unreviewed entries).

Member: lipid IVA 3-deoxy-D-manno-octulosonic acid transferase (EC 2.4.99.12). Genes: C7449_10156 (A0A2T5BHP1)
  lipid IVA (E. coli) + CMP-3-deoxy-beta-D-manno-octulosonate = alpha-Kdo-(2->6)-lipid IVA (E. coli) + CMP + H(+) [RHEA:28066]
